# Carbohydrate metabolism > starch metabolism > degradation > maltose metabolism

Organism: Ananas comosus
Source: MapMan bin assignment (PLAZA 5.0)

Carbohydrate metabolism > starch metabolism > degradation > maltose metabolism > cytosolic glucanotransferase (DPE2) (1):
- Aco001954

Carbohydrate metabolism > starch metabolism > degradation > maltose metabolism > cytosolic alpha-glucan phosphorylase (1):
- Aco015397

Identifier: 3.2.3.5
Parent bin: Carbohydrate metabolism > starch metabolism > degradation
Child terms with annotated genes: Carbohydrate metabolism > starch metabolism > degradation > maltose metabolism > cytosolic glucanotransferase (DPE2) (1); Carbohydrate metabolism > starch metabolism > degradation > maltose metabolism > cytosolic alpha-glucan phosphorylase (1)
